Organism: Desulfomicrobium orale DSM 12838. Proteins placed by automatic annotation (unreviewed entries).

Sub-pathway: L-valine from pyruvate
Step 1 of 4: acetolactate synthase (EC 2.2.1.6). Genes: AXF15_11315 (A0A0X8JRF7), AXF15_11320 (A0A0X8JRM9)
  2 pyruvate + H(+) = (2S)-2-acetolactate + CO2 [RHEA:25249]
Step 2 of 4: ketol-acid reductoisomerase (NADP(+)) (EC 1.1.1.86); ketol-acid reductoisomerase [NAD(P)(+)] (EC 1.1.1.383). Genes: ilvC (AXF15_11310, A0A0X8JSR4)
  (2R)-2,3-dihydroxy-3-methylbutanoate + NADP(+) = (2S)-2-acetolactate + NADPH + H(+) [RHEA:22068]
  (2R,3R)-2,3-dihydroxy-3-methylpentanoate + NADP(+) = (S)-2-ethyl-2-hydroxy-3-oxobutanoate + NADPH + H(+) [RHEA:13493]
Step 3 of 4: dihydroxy-acid dehydratase (EC 4.2.1.9). Genes: ilvD (AXF15_04345, A0A109W5P7)
  (2R,3R)-2,3-dihydroxy-3-methylpentanoate = (S)-3-methyl-2-oxopentanoate + H2O [RHEA:27694]
  (2R)-2,3-dihydroxy-3-methylbutanoate = 3-methyl-2-oxobutanoate + H2O [RHEA:24809]
Step 4 of 4: branched-chain-amino-acid transaminase (EC 2.6.1.42). Genes: ilvE (AXF15_09075, A0A0X8JQR3)
  L-valine + 2-oxoglutarate = 3-methyl-2-oxobutanoate + L-glutamate [RHEA:24813]
  L-leucine + 2-oxoglutarate = 4-methyl-2-oxopentanoate + L-glutamate [RHEA:18321]
  L-isoleucine + 2-oxoglutarate = (S)-3-methyl-2-oxopentanoate + L-glutamate [RHEA:24801]

Pathway: L-valine biosynthesis (amino-acid biosynthesis) in Desulfomicrobium orale DSM 12838.
